7,8-dihydroneopterin triphosphate biosynthesis in Sphaerotilus natans subsp. natans DSM 6575

Class: Cofactor biosynthesis. Proteins placed by automatic annotation (unreviewed entries).

Sub-pathway: 7,8-dihydroneopterin triphosphate from GTP
Step 1 of 1: GTP cyclohydrolase I (EC 3.5.4.16). Genes: X805_12340 (A0A059KQ21)
  GTP + H2O = 7,8-dihydroneopterin 3'-triphosphate + formate + H(+) [RHEA:17473]
